Phospholipid metabolism in Litoreibacter ponti

Class: Lipid metabolism. Proteins placed by automatic annotation (unreviewed entries).

Member: acyl phosphate:glycerol-3-phosphate acyltransferase (EC 2.3.1.275). Genes: plsY (C8N43_3744, A0A2T6BFU6)
  an acyl phosphate + sn-glycerol 3-phosphate = a 1-acyl-sn-glycero-3-phosphate + phosphate [RHEA:34075]
Member: phosphate acyltransferase (EC 2.3.1.274). Genes: plsX (C8N43_0026, A0A2T6BH61)
  a fatty acyl-[ACP] + phosphate = an acyl phosphate + holo-[ACP] [RHEA:42292]
